# Tff2
Organism: Mus musculus (translated from human by orthology)
Identifier: Q9QX97

Regulation collected from pathway and interaction resources:
1. Signalling regulators without a cited paper, each activates Tff2: Nfkb1, Rela [Wang]
2. Signalling regulators without a cited paper, each inhibits Tff2: Ppy [Wang]
3. Sp3 (Transcription factor Sp3) represses transcription of Tff2 [ExTRI, TRRUST, DoRothEA confidence D; PMID 23000412]
4. Usf1 (Upstream stimulatory factor 1) induces transcription of Tff2 [ExTRI, NTNU.Curated, RegNetwork, TRED, DoRothEA confidence D; PMID 12377807]
5. Binding partners, no direction known: Tff2 [HINT, HPRD; PMID 10189055, 7961636, 9272936]